A KEGG organism pathway
Organism: Kalymmatonema gypsitolerans (Prokaryotes > Bacteria > Cyanobacteriota > Kalymmatonema)
The steps and any description are KEGG's general ones. This genome's genes are matched to them by orthology.

Reactions:
- Chorismate <=> Isochorismate (R01717, EC 5.4.4.2). Catalysed by menaquinone-specific isochorismate synthase: NIES4073_03990.
- Isochorismate => Salicylate. Isochorismate <=> Salicylate + Pyruvate (R06602, EC 4.2.99.21). Catalysed by isochorismate pyruvate lyase: NIES4073_57850.

Compounds on the reference map, across all species:
Citrate; 2,3-Dihydroxybenzoate; 3,4-Dihydroxybenzoate; Chorismate; Spermidine; Salicylate; Isochorismate; 3-Dehydroshikimate; (2S,3S)-2,3-Dihydro-2,3-dihydroxybenzoate; Enterochelin; Vibriobactin; Pyochelin; Yersiniabactin; Mycobactin S; Corynebactin; Myxochelin A; Myxochelin B; 3,4-Dihydroxybenzoyl-[aryl-carrier protein]; (3,4-Dihydroxybenzoyl)adenylate; N-Citryl-spermidine; N1-(3,4-Dihydroxybenzoyl)-N8-citryl spermidine; N8,N'8-Citryl-bis(spermidine); N1-(3,4-Dihydroxybenzoyl)-N8,N'8-citryl-bis(spermidine); Petrobactin

This pathway is Biosynthesis of siderophore group nonribosomal peptides - Kalymmatonema gypsitolerans.
KEGG pathway scys01053
Class: Metabolism > Metabolism of terpenoids and polyketides

Related pathways:
- Phenylalanine, tyrosine and tryptophan biosynthesis
